One subsystem of phaeogem Pelvetia canaliculata, a genome-scale metabolic model of Pelvetia canaliculata: 3 reactions and 8 genes.

1. 2-methylcitrate synthase
   oxaloacetate + propanoyl-CoA + H2O <=> (2S,3S)-2-methylcitrate + CoA + H+  (cytosol)
   Genes: (P_canaliculata_contig988_23993_1 and P_canaliculata_contig766_21289_1) or (P_canaliculata_contig20221_10143_1 and P_canaliculata_contig988_23993_1 and P_canaliculata_contig766_21289_1)

2. (2S,3S)-2-hydroxybutane-1,2,3-tricarboxylate hydro-lyase [(Z)-but-2-ene-1,2,3-tricarboxylate-forming]
   (2S,3S)-2-methylcitrate <=> cis-2-methylaconitate + H2O  (cytosol)
   Genes: P_canaliculata_contig121_2740_1

3. (2S,3R)-3-Hydroxybutane-1,2,3-tricarboxylate pyruvate-lyase
   (2R,3S)-2-methylisocitrate <=> succinate + pyruvate  (cytosol)
   Genes: (P_canaliculata_contig22399_10972_1) or (P_canaliculata_contig3134_13853_1) or (P_canaliculata_contig31_13758_1 and P_canaliculata_contig766_21290_1)

Subsystem: 2-methylcitrate cycle I